MapMan bin: Photosynthesis > photophosphorylation > photosystem II > LHC-II complex > component LHCb6
Species: Pisum sativum
Database: MapMan bin assignment (PLAZA 5.0)
Identifier: 1.1.1.1.4
Parent bin: Photosynthesis > photophosphorylation > photosystem II > LHC-II complex

Genes assigned to this bin (1):
- Psat1g216920
